Pathway: Sulfur relay system - Mycobacterium seoulense
KEGG pathway mseo04122
Organism: Mycobacterium seoulense (Prokaryotes > Bacteria > Actinomycetota > Mycobacterium)
Genes are placed on KEGG's reference pathway by orthology. The organism may not use every step.
Class: Genetic Information Processing > Folding, sorting and degradation

Ubiquitin and ubiquitin-like proteins (Ubls) are signalling messengers that control many cellular functions, such as cell proliferation, apoptosis, and DNA repair. It is suggested that Ub-protein modification evolved from prokaryotic sulfurtransfer systems. Molybdenum cofactor (Moco) and thiamin are sulfur-containing cofactors whose biosynthesis includes a key sulfur transfer step that uses unique sulfur carrier proteins, MoaD and ThiS. Ubiquitin, MoaD, and ThiS are all structurally related proteins whose C-termini are activated through adenylation by homologous E1-like enzymes. s2T biosynthesis may share similar chemistry with Moco and thiamin synthesis. In Saccharomyces cerevisiae, Urm1 and Uba4 function as part of a ubl protein conjugation system, though they have sequence homology to bacterial sulfur-transfer enzymes and the ability to function in sulfur transfer.

Interactions and regulation (reference wiring, genes placed by orthology):
* iscS activates sseB/cysA1/sseA.
* moaD2 binds moeZ.
* moaD2 activates moaE2.
* iscS activates moeZ.

Genes:
* iscS (MSEO_03670): cysteine desulfurase [K04487; EC 2.8.1.7]
* sseB (MSEO_20500): putative thiosulfate sulfurtransferase SseB [K01011; EC 2.8.1.1, 2.8.1.2]
* cysA1 (MSEO_32850): putative thiosulfate sulfurtransferase 1 [K01011; EC 2.8.1.1, 2.8.1.2]
* sseA (MSEO_50870): putative thiosulfate sulfurtransferase SseA [K01011; EC 2.8.1.1, 2.8.1.2]
* mnmA (MSEO_03680): tRNA-specific 2-thiouridylase MnmA [K00566; EC 2.8.1.13]
* moaE2 (MSEO_31030): molybdopterin synthase catalytic subunit 2 [K03635; EC 2.8.1.12]
* moaA2 (MSEO_31000): GTP 3',8-cyclase 2 [K03639; EC 4.1.99.22]
* moaD2 (MSEO_31010): molybdopterin synthase sulfur carrier subunit [K03636]
* moeZ (MSEO_00420): putative adenylyltransferase/sulfurtransferase MoeZ [K21147; EC 2.7.7.80, 2.7.7.-, 2.8.1.11, 2.8.1.-]
* moaC2 (MSEO_31050): cyclic pyranopterin monophosphate synthase accessory protein 2 [K03637; EC 4.6.1.17]
* thiS (MSEO_45310): thiamine biosynthesis protein ThiS [K03154]
